A KEGG organism pathway
Organism: Methanosarcina siciliae C2J (Prokaryotes > Archaea > Methanobacteriota > Methanosarcina)
Projected from a reference pathway through KEGG orthologs, so not all of it need apply to this organism.

[Genes]
- MSSAC_4045: hypothetical protein [K01921; EC 6.3.2.4]

This pathway is Vancomycin resistance - Methanosarcina siciliae C2J.
KEGG pathway msj01502
Class: Human Diseases > Drug resistance: antimicrobial

Vancomycin (VCM) is a glycopeptide antibiotic agent that inhibits the synthesis of peptidolgycan in the production of bacterial cell walls. It is active in most Gram-positive bacteria and acts by binding to the D-Ala-D-Ala C-terminus of pentapeptide, thus blocking the addition of subunits to the peptidoglycan backbone. The resistance to VCM was first described among enterococci in the late 1980s in Europe. Subsequently, vancomycin-resistant enteococci (VRE) have been observed in many countries. The genes encoding resistance are carried on plasmids that can tranfer themselves from cell to cell and on tranponsons that can jump from plamids to the chromosome. Up to now, at least six resistance operon types are characterized, namely VanA, VanB, VanC, VanD, VanE and VanG. The VanA and VanB operons are detected on plasmids or in the chromosome, whereas the rest are found in the chromosome. In addition, Streptomyces, which is non-pathogenic, non-glycopeptide-producing actinomycete, also shows high-level resistance to VCM. In Streptomyces, novel genes (vanK and vanJ) are characterized with no counterparts found in the resistance clusters of pathogenic bacteria. The expression of vancomycin resistance pathway is induced by the VanS-VanR two component system, and D-Ala-D-Lac or D-Ala-D-Ser dipsipeptides are formed in place of D-Ala-D-Ala dipeptide. Thus, VCM cannot bind to pentadepsipeptide[D-Lac] or pentadepsipeptide[D-Ser]. The D-Ala-D-Lac variation shows high levels of resistance to VCM, especially in VanA type, wheras the D-Ala-D-Ser variation shows low levels of resistance. The modified pepidoglycan can interact with cross-linking enzymes (PBPs), thus cell wall is successfully formed.
